A KEGG organism pathway
Organism: Bacteroides zhangwenhongii (Prokaryotes > Bacteria > Bacteroidota > Bacteroides)
The steps and any description are KEGG's general ones. This genome's genes are matched to them by orthology.
Only part of this genome's gene assignments is listed here.

Genes:
  cydB (ACNOHN_18890): cytochrome bd ubiquinol oxidase subunit II [K00426; EC 7.1.1.7]
  ACNOHN_05230: glycoside hydrolase family 5 protein [K01179; EC 3.2.1.4]
  ACNOHN_05240: glycoside hydrolase family 5 protein [K01179; EC 3.2.1.4]
  glsA (ACNOHN_07505): glutaminase [K01425; EC 3.5.1.2]
  wecB (ACNOHN_18870): UDP-N-acetylglucosamine 2-epimerase (non-hydrolysing) [K01791; EC 5.1.3.14]
  dnaA (ACNOHN_00005): chromosomal replication initiator protein [K02313]
  rpoN (ACNOHN_07655): RNA polymerase sigma-54 factor [K03092]
  ACNOHN_07780: TolC family protein [K12340]
  ACNOHN_08410: RNA polymerase sigma-70 factor [K23514]
  ACNOHN_09725: RNA polymerase sigma-70 factor [K23514]
  ACNOHN_20740: RNA polymerase sigma-70 factor [K23514]
  ACNOHN_02710: low molecular weight protein-tyrosine-phosphatase [K25307; EC 3.1.3.48]

This pathway is Two-component system - Bacteroides zhangwenhongii.
KEGG pathway bza02020
Class: Environmental Information Processing > Signal transduction
